Organism: Quercus lobata
Source: MapMan bin assignment (PLAZA 5.0)

Genes assigned to this bin (2):
- LOC115979831 (Translation protein SH3-like family protein)
- LOC115971652 (60S ribosomal protein L26-1-like)

MapMan bin: Protein biosynthesis > ribosome biogenesis > large ribosomal subunit (LSU) > LSU proteome > component RPL26
Identifier: 17.1.2.1.26
Parent bin: Protein biosynthesis > ribosome biogenesis > large ribosomal subunit (LSU) > LSU proteome
